Pathway: Xylene degradation - Domibacillus sp. DTU_2020_1001157_1_SI_ALB_TIR_016
KEGG pathway dom00622
Organism: Domibacillus sp. DTU_2020_1001157_1_SI_ALB_TIR_016 (Prokaryotes > Bacteria > Bacilli > Domibacillus)
The steps and any description are KEGG's general ones. This genome's genes are matched to them by orthology.
Class: Metabolism > Xenobiotics biodegradation and metabolism

Reactions
4-Hydroxy-2-oxopentanoate => Pyruvate + Acetaldehyde. Acetaldehyde + Pyruvate <=> 4-Hydroxy-2-oxopentanoate (R00750, EC 4.1.3.39). Catalysed by 4-hydroxy 2-oxovalerate aldolase: RRU94_00820, RRU94_02695.
4-Methylcatechol => 2-Hydroxy-5-methyl-cis,cis-muconic semialdehyde. 4-Methylcatechol + Oxygen <=> 2-Hydroxy-5-methyl-cis,cis-muconic semialdehyde (R05295, EC 1.13.11.2). Catalysed by catechol 2,3-dioxygenase: RRU94_11655.
2-Hydroxy-5-methyl-cis,cis-muconate <=> 2-Oxo-5-methyl-cis-muconate (R05389, EC 5.3.2.6). Catalysed by 4-oxalocrotonate tautomerase: RRU94_16015.
2,3-Dihydroxytoluene => 2-Hydroxy-6-keto-2,4-heptadienoate. 2,3-Dihydroxytoluene + Oxygen <=> 2-Hydroxy-6-keto-2,4-heptadienoate (R04089, EC 1.13.11.2). Catalysed by catechol 2,3-dioxygenase: RRU94_11655.
